Organism: Bartonella clarridgeiae 73. Proteins placed by automatic annotation (unreviewed entries).

Sub-pathway: N-formimidoyl-L-glutamate from L-histidine
Step 1 of 3: histidine ammonia-lyase (EC 4.3.1.3). Genes: hutH (BARCL_0852, E6YI45)
  L-histidine = trans-urocanate + NH4(+) [RHEA:21232]

Pathway: L-histidine degradation into L-glutamate (amino-acid degradation) in Bartonella clarridgeiae 73.
